A KEGG organism pathway
Organism: Vibrio lentus (Prokaryotes > Bacteria > other Gammaproteobacteria > Vibrio)
Genes are placed on KEGG's reference pathway by orthology. The organism may not use every step.

[Reaction sequence 1 (genes listed for only part of it)]
1) GTP => Formamidopyrimidine nucleoside triphosphate. GTP + H2O <=> Formamidopyrimidine nucleoside triphosphate (R00428, EC 3.5.4.16). Catalysed by GTP cyclohydrolase IA: folE (ISX51_13660), folE (ISX51_17695).
2) Formamidopyrimidine nucleoside triphosphate => 2,5-Diaminopyrimidine nucleoside triphosphate. Formamidopyrimidine nucleoside triphosphate + H2O <=> 2,5-Diaminopyrimidine nucleoside triphosphate + Formate (R05046, EC 3.5.4.16). Catalysed by GTP cyclohydrolase IA: folE.
3) 2,5-Diaminopyrimidine nucleoside triphosphate <=> 2,5-Diamino-6-(5'-triphosphoryl-3',4'-trihydroxy-2'-oxopentyl)-amino-4-oxopyrimidine (R05048, EC 3.5.4.16). Catalysed by GTP cyclohydrolase IA: folE.
4) 2,5-Diamino-6-(5'-triphosphoryl-3',4'-trihydroxy-2'-oxopentyl)-amino-4-oxopyrimidine => 7,8-Dihydroneopterin 3'-triphosphate. 7,8-Dihydroneopterin 3'-triphosphate + H2O <=> 2,5-Diamino-6-(5'-triphosphoryl-3',4'-trihydroxy-2'-oxopentyl)-amino-4-oxopyrimidine (R04639, EC 3.5.4.16). Catalysed by GTP cyclohydrolase IA: folE.
5) 7,8-Dihydroneopterin 3'-triphosphate => Dihydroneopterin phosphate. 7,8-Dihydroneopterin 3'-triphosphate + H2O <=> Dihydroneopterin phosphate + Diphosphate (R04638, EC 3.6.1.67). Catalysed by dihydroneopterin triphosphate diphosphatase: ISX51_21075.
6) Dihydroneopterin phosphate => 7,8-Dihydroneopterin. Reaction R04621. No gene is listed for this step.
Alternative to steps 5-6: 7,8-Dihydroneopterin 3'-triphosphate => 7,8-Dihydroneopterin. 7,8-Dihydroneopterin 3'-triphosphate + 3 H2O <=> 7,8-Dihydroneopterin + 3 Orthophosphate (R04620, EC 3.1.3.1). Catalysed by alkaline phosphatase: ISX51_05990.
7) 7,8-Dihydroneopterin => 6-(Hydroxymethyl)-7,8-dihydropterin. 7,8-Dihydroneopterin <=> Glycolaldehyde + 6-(Hydroxymethyl)-7,8-dihydropterin (R03504, EC 4.1.2.25). Catalysed by 7,8-dihydroneopterin aldolase/epimerase/oxygenase: folB (ISX51_09075).
8) 6-(Hydroxymethyl)-7,8-dihydropterin => 6-Hydroxymethyl-7,8-dihydropterin diphosphate. ATP + 6-(Hydroxymethyl)-7,8-dihydropterin <=> AMP + 6-Hydroxymethyl-7,8-dihydropterin diphosphate (R03503, EC 2.7.6.3). Catalysed by 2-amino-4-hydroxy-6-hydroxymethyldihydropteridine diphosphokinase: folK (ISX51_04145), folK (ISX51_09080), folK (ISX51_13670).
9) From the product of step 7: 6-(Hydroxymethyl)-7,8-dihydropterin => Dihydropteroate. 6-(Hydroxymethyl)-7,8-dihydropterin + 4-Aminobenzoate <=> Dihydropteroate + H2O (R03066, EC 2.5.1.15). Catalysed by dihydropteroate synthase: folP (ISX51_04350).
10) From the product of step 8: 6-Hydroxymethyl-7,8-dihydropterin diphosphate => Dihydropteroate. 6-Hydroxymethyl-7,8-dihydropterin diphosphate + 4-Aminobenzoate <=> Diphosphate + Dihydropteroate (R03067, EC 2.5.1.15). Catalysed by dihydropteroate synthase: folP.
11) Dihydropteroate => Dihydrofolate. ATP + Dihydropteroate + L-Glutamate <=> ADP + Orthophosphate + Dihydrofolate (R02237, EC 6.3.2.12, 6.3.2.17). Catalysed by dihydrofolate synthase / folylpolyglutamate synthase: folC (ISX51_05915).
12) Dihydrofolate <=> Tetrahydrofolate. Tetrahydrofolate + NAD+ <=> Dihydrofolate + NADH + H+ (R00936, EC 1.5.1.3). Catalysed by dihydrofolate reductase: folA (ISX51_08890); dihydromonapterin reductase / dihydrofolate reductase: folM (ISX51_13655); dihydrofolate reductase (trimethoprim resistance protein): dfrA (ISX51_14685). Alternatively: Tetrahydrofolate + NADP+ <=> Dihydrofolate + NADPH + H+ (R00939, EC 1.5.1.3). Catalysed by dihydrofolate reductase: folA; dihydromonapterin reductase / dihydrofolate reductase: folM; dihydrofolate reductase (trimethoprim resistance protein): dfrA.

[Reaction sequence 2]
1) GTP => (8S)-3',8-Cyclo-7,8-dihydroguanosine 5'-triphosphate. GTP + S-Adenosyl-L-methionine + Reduced acceptor <=> (8S)-3',8-Cyclo-7,8-dihydroguanosine 5'-triphosphate + 5'-Deoxyadenosine + L-Methionine + Acceptor (R09394, EC 4.1.99.22). Catalysed by GTP 3',8-cyclase: moaA (ISX51_06310).
2) (8S)-3',8-Cyclo-7,8-dihydroguanosine 5'-triphosphate => Precursor Z. (8S)-3',8-Cyclo-7,8-dihydroguanosine 5'-triphosphate + H2O <=> Precursor Z + Diphosphate (R11372, EC 4.6.1.17). Catalysed by cyclic pyranopterin monophosphate synthase: moaC (ISX51_06320).
3) Precursor Z => Molybdopterin. Precursor Z + 2 Thiocarboxy-[sulfur-carrier protein] <=> Molybdopterin + 2 Sulfur-carrier protein (R09395, EC 2.8.1.12). Catalysed by molybdopterin synthase catalytic subunit: moaE (ISX51_06330).
4) Molybdopterin => Adenylated molybdopterin. ATP + Molybdopterin <=> Diphosphate + Adenylated molybdopterin (R09726, EC 2.7.7.75). Catalysed by molybdopterin adenylyltransferase: moaB (ISX51_06315).
5) Adenylated molybdopterin => Molybdoenzyme molybdenum cofactor. Adenylated molybdopterin + Molybdate <=> Molybdoenzyme molybdenum cofactor + AMP + H2O (R09735, EC 2.10.1.1). Catalysed by molybdopterin molybdotransferase: ISX51_15245, moeA (ISX51_17690).

[Reaction sequence 3 (genes listed for only part of it)]
1) GTP => Formamidopyrimidine nucleoside triphosphate. Reaction R00428 (folE), as in step 1 of reaction sequence 1.
2) Formamidopyrimidine nucleoside triphosphate => 2,5-Diaminopyrimidine nucleoside triphosphate. Reaction R05046 (folE), as in step 2 of reaction sequence 1.
3) 2,5-Diaminopyrimidine nucleoside triphosphate => 2,5-Diamino-6-(5'-triphosphoryl-3',4'-trihydroxy-2'-oxopentyl)-amino-4-oxopyrimidine. Reaction R05048 (folE), as in step 3 of reaction sequence 1.
4) 2,5-Diamino-6-(5'-triphosphoryl-3',4'-trihydroxy-2'-oxopentyl)-amino-4-oxopyrimidine => 7,8-Dihydroneopterin 3'-triphosphate. Reaction R04639 (folE), as in step 4 of reaction sequence 1.
5) 7,8-Dihydroneopterin 3'-triphosphate => 6-Carboxy-5,6,7,8-tetrahydropterin. Reaction R09959. No gene is listed for this step.
6) 6-Carboxy-5,6,7,8-tetrahydropterin => 7-Carboxy-7-carbaguanine. 6-Carboxy-5,6,7,8-tetrahydropterin <=> 7-Carboxy-7-carbaguanine + Ammonia (R10002, EC 4.3.99.3). Catalysed by 7-carboxy-7-deazaguanine synthase: queE (ISX51_08590).
7) 7-Carboxy-7-carbaguanine => 7-Cyano-7-carbaguanine. 2 ATP + Ammonia + 7-Carboxy-7-carbaguanine <=> 2 AMP + 2 Diphosphate + 7-Cyano-7-carbaguanine (R09978, EC 6.3.4.20). Catalysed by 7-cyano-7-deazaguanine synthase: queC (ISX51_08595).
8) 7-Cyano-7-carbaguanine => 7-Aminomethyl-7-carbaguanine. 7-Aminomethyl-7-carbaguanine + 2 NADP+ <=> 7-Cyano-7-carbaguanine + 2 NADPH + 2 H+ (R07605, EC 1.7.1.13). Catalysed by 7-cyano-7-deazaguanine reductase: queF (ISX51_04970).

[Further reactions]
GTP => 2,5-Diamino-6-(5-phospho-D-ribosylamino)pyrimidin-4(3H)-one. GTP + 4 H2O <=> Formate + 2,5-Diamino-6-(5-phospho-D-ribosylamino)pyrimidin-4(3H)-one + 2 Orthophosphate (R00425, EC 3.5.4.25). Catalysed by GTP cyclohydrolase II: ISX51_07430; 3,4-dihydroxy 2-butanone 4-phosphate synthase / GTP cyclohydrolase II: ribBA (ISX51_04865).
7,8-Dihydroneopterin 3'-triphosphate <=> 7,8-Dihydromonapterin 3'-triphosphate (R11082, EC 5.1.99.7). Catalysed by D-erythro-7,8-dihydroneopterin triphosphate epimerase: folX (ISX51_13665).
7,8-Dihydroneopterin => 7,8-Dihydroxanthopterin. 7,8-Dihydroneopterin + Oxygen <=> 7,8-Dihydroxanthopterin + Formate + Glycolaldehyde (R11037, EC 1.13.11.81). Catalysed by 7,8-dihydroneopterin aldolase/epimerase/oxygenase: folB.
7,8-Dihydroneopterin <=> 7,8-Dihydromonapterin (R11073, EC 5.1.99.8). Catalysed by 7,8-dihydroneopterin aldolase/epimerase/oxygenase: folB.
7,8-Dihydromonapterin => 5,6,7,8-Tetrahydromonapterin. 5,6,7,8-Tetrahydromonapterin + NADP+ <=> 7,8-Dihydromonapterin + NADPH + H+ (R11019, EC 1.5.1.50). Catalysed by dihydromonapterin reductase / dihydrofolate reductase: folM.
4-(beta-D-Ribofuranosyl)aniline 5'-phosphate + 6-Hydroxymethyl-7,8-dihydropterin diphosphate => N-[(7,8-Dihydropterin-6-yl)methyl]-4-(beta-D-ribofuranosyl)aniline 5'-phosphate. 6-Hydroxymethyl-7,8-dihydropterin diphosphate + 4-(beta-D-Ribofuranosyl)aniline 5'-phosphate <=> N-[(7,8-Dihydropterin-6-yl)methyl]-4-(beta-D-ribofuranosyl)aniline 5'-phosphate + Diphosphate (R10339, EC 2.5.1.105). Catalysed by 7,8-dihydropterin-6-yl-methyl-4-(beta-D-ribofuranosyl)aminobenzene 5'-phosphate synthase: ISX51_08115.
Dihydrofolate <=> Folate. Dihydrofolate + NAD+ <=> Folate + NADH + H+ (R02235, EC 1.5.1.3). Catalysed by dihydrofolate reductase: folA; dihydrofolate reductase (trimethoprim resistance protein): dfrA.
Folate => Tetrahydrofolate. Tetrahydrofolate + 2 NAD+ <=> Folate + 2 NADH + 2 H+ (R00937, EC 1.5.1.3). Catalysed by dihydrofolate reductase: folA; dihydrofolate reductase (trimethoprim resistance protein): dfrA.
Tetrahydrofolate <=> THF-L-glutamate. ATP + Tetrahydrofolate + L-Glutamate <=> ADP + Orthophosphate + THF-L-glutamate (R00942, EC 6.3.2.17). Catalysed by dihydrofolate synthase / folylpolyglutamate synthase: folC.
Folate => Tetrahydrofolate. Tetrahydrofolate + 2 NADP+ <=> Folate + 2 NADPH + 2 H+ (R00940, EC 1.5.1.3). Catalysed by dihydrofolate reductase: folA; dihydrofolate reductase (trimethoprim resistance protein): dfrA.
Dihydrofolate <=> Folate. Dihydrofolate + NADP+ <=> Folate + NADPH + H+ (R02236, EC 1.5.1.3). Catalysed by dihydrofolate reductase: folA; dihydrofolate reductase (trimethoprim resistance protein): dfrA.
Tetrahydrobiopterin => 4a-Hydroxytetrahydrobiopterin. L-Phenylalanine + Tetrahydrobiopterin + Oxygen <=> L-Tyrosine + 4a-Hydroxytetrahydrobiopterin (R07211, EC 1.14.16.1). Catalysed by phenylalanine-4-hydroxylase: phhA (ISX51_22990).
4a-Hydroxytetrahydrobiopterin => Dihydrobiopterin. 4a-Hydroxytetrahydrobiopterin <=> Dihydrobiopterin + H2O (R04734, EC 4.2.1.96). Catalysed by 4a-hydroxytetrahydrobiopterin dehydratase: ISX51_22995.
7,8-Dihydrobiopterin => Tetrahydrobiopterin. Tetrahydrobiopterin + NADP+ <=> 7,8-Dihydrobiopterin + NADPH + H+ (R11765, EC 1.5.1.3). Catalysed by dihydrofolate reductase: folA.
Molybdoenzyme molybdenum cofactor => Guanylyl molybdenum cofactor. Molybdoenzyme molybdenum cofactor + GTP <=> Guanylyl molybdenum cofactor + Diphosphate (R11581, EC 2.7.7.77). Catalysed by molybdenum cofactor guanylyltransferase: mobA (ISX51_15250).
Chorismate => 4-Amino-4-deoxychorismate. Chorismate + L-Glutamine <=> 4-Amino-4-deoxychorismate + L-Glutamate (R01716, EC 2.6.1.85). Catalysed by para-aminobenzoate synthetase component II: ISX51_02555; para-aminobenzoate synthetase component I: pabB (ISX51_13410).
4-Amino-4-deoxychorismate => 4-Aminobenzoate. 4-Amino-4-deoxychorismate <=> 4-Aminobenzoate + Pyruvate (R05553, EC 4.1.3.38). Catalysed by 4-amino-4-deoxychorismate lyase: pabC (ISX51_06510).
THF-polyglutamate <=> THF-polyglutamate. ATP + THF-polyglutamate(n) + L-Glutamate <=> ADP + Orthophosphate + THF-polyglutamate(n+1) (R04241, EC 6.3.2.17). Catalysed by dihydrofolate synthase / folylpolyglutamate synthase: folC.

This pathway is Folate biosynthesis - Vibrio lentus.
KEGG pathway vle00790
Class: Metabolism > Metabolism of cofactors and vitamins

[Modules complete in this genome]
Tetrahydrofolate biosynthesis, GTP => THF (M00126)
Molybdenum cofactor biosynthesis, GTP => molybdenum cofactor (M00880)
